MapMan bin: Protein translocation > nucleus > nucleocytoplasmic transport > nuclear pore complex (NPC) > inner ring
Species: Eragrostis curvula
Database: MapMan bin assignment (PLAZA 5.0)
Identifier: 23.5.1.1.2
Parent bin: Protein translocation > nucleus > nucleocytoplasmic transport > nuclear pore complex (NPC)
Child terms with annotated genes: Protein translocation > nucleus > nucleocytoplasmic transport > nuclear pore complex (NPC) > inner ring > scaffold nucleoporin (NUP205) (2); Protein translocation > nucleus > nucleocytoplasmic transport > nuclear pore complex (NPC) > inner ring > scaffold nucleoporin (NUP188) (2); Protein translocation > nucleus > nucleocytoplasmic transport > nuclear pore complex (NPC) > inner ring > scaffold nucleoporin (NUP155) (1); Protein translocation > nucleus > nucleocytoplasmic transport > nuclear pore complex (NPC) > inner ring > scaffold nucleoporin (CPR5) (4)

Protein translocation > nucleus > nucleocytoplasmic transport > nuclear pore complex (NPC) > inner ring > scaffold nucleoporin (NUP205) (2):
EJB05_24749, EJB05_51989

Protein translocation > nucleus > nucleocytoplasmic transport > nuclear pore complex (NPC) > inner ring > scaffold nucleoporin (NUP188) (2):
EJB05_22850, EJB05_22840

Protein translocation > nucleus > nucleocytoplasmic transport > nuclear pore complex (NPC) > inner ring > scaffold nucleoporin (NUP155) (1):
EJB05_07484

Protein translocation > nucleus > nucleocytoplasmic transport > nuclear pore complex (NPC) > inner ring > scaffold nucleoporin (CPR5) (4):
EJB05_17939, EJB05_52809, EJB05_20215, EJB05_17938
